# Carbohydrate metabolism > starch metabolism > degradation > hydrolysis and phosphorolysis > starch-debranching activities > isoamylase (ISA3)

Organism: Saccharum spontaneum
Source: MapMan bin assignment (PLAZA 5.0)

Genes assigned to this bin (3):
- Sspon.02G0012620-1A
- Sspon.02G0012620-1P
- Sspon.02G0012620-3D

Identifier: 3.2.3.3.2.1
Parent bin: Carbohydrate metabolism > starch metabolism > degradation > hydrolysis and phosphorolysis > starch-debranching activities
